MapMan bin: Vesicle trafficking > post-Golgi trafficking > target membrane fusion > regulation
Species: Chlamydomonas reinhardtii
Database: MapMan bin assignment (PLAZA 5.0)
Identifier: 22.3.5.2
Parent bin: Vesicle trafficking > post-Golgi trafficking > target membrane fusion
Child terms with annotated genes: Vesicle trafficking > post-Golgi trafficking > target membrane fusion > regulation > regulatory protein (VPS45) (1); Vesicle trafficking > post-Golgi trafficking > target membrane fusion > regulation > regulatory protein (TMS) (1); Vesicle trafficking > post-Golgi trafficking > target membrane fusion > regulation > regulatory ATPase (NSF/SEC18) (1); Vesicle trafficking > post-Golgi trafficking > target membrane fusion > regulation > regulatory protein (alpha-SNAP/SEC17) (1)

Vesicle trafficking > post-Golgi trafficking > target membrane fusion > regulation > regulatory protein (VPS45) (1):
- CHLRE_07g333950v5 (uncharacterized protein)

Vesicle trafficking > post-Golgi trafficking > target membrane fusion > regulation > regulatory protein (TMS) (1):
CHLRE_12g558250v5

Vesicle trafficking > post-Golgi trafficking > target membrane fusion > regulation > regulatory ATPase (NSF/SEC18) (1):
- CHLRE_10g461250v5 (uncharacterized protein)

Vesicle trafficking > post-Golgi trafficking > target membrane fusion > regulation > regulatory protein (alpha-SNAP/SEC17) (1):
CHLRE_02g099150v5
